Lysine biosynthesis in Flavobacterium seoulense EM1321
Subsystem of EMBL GEMs Flavobacterium seoulense EM1321, a genome-scale metabolic model of Flavobacterium seoulense EM1321. It holds 4 reactions and 3 genes.
The model file names no subsystems; reactions are grouped by the subsystem or pathway that their identifiers have in BiGG, VMH, KEGG or MetaCyc, so a group may be only a fragment of its pathway.

reaction | equation | compartment | EC | gene rule | PMID
DHDPRx_r: Dihydrodipicolinate reductase (NADH) reversible | 2,3-Dihydrodipicolinate + H+ + NADH <=> NAD+ + 2,3,4,5-Tetrahydrodipicolinate | cytosol | 1.3.1.26 | WP_035660917.1 | -
THPAT: L-2,3,4,5-tetrahydrodipicolinate N2-acetyltransferase | Acetyl-CoA + H2O + 2,3,4,5-Tetrahydrodipicolinate => CoA + N-Acetyl-L-2-amino-6-oxopimelate | cytosol | 2.3.1.89 | WP_035659186.1 | -
ADAPAT: E N-acetyl-L,L-diaminopimelate aminotransferase | L-Glutamate + N-Acetyl-L-2-amino-6-oxopimelate <=> 2-Oxoglutarate + N6-Acetyl-LL-2,6-diaminoheptanedioate | cytosol | 2.6.1.- | WP_035657315.1 | -
DAPDA: N-acetyl-L,L-diaminopimelate deacetylase | H2O + N6-Acetyl-LL-2,6-diaminoheptanedioate <=> LL-2,6-Diaminoheptanedioate + Acetate | cytosol | 3.5.1.47 | - | -

Genes: WP_035657315.1, WP_035660917.1, WP_035659186.1